Pathway: Fatty acid biosynthesis - Blautia wexlerae
KEGG pathway bwx00061
Organism: Blautia wexlerae (Prokaryotes > Bacteria > Clostridia > Blautia)
Genes are placed on KEGG's reference pathway by orthology. The organism may not use every step.
Class: Metabolism > Lipid metabolism

Fatty acid biosynthesis, elongation (module M00083, complete in this genome)
1) Acetyl-[acyl-carrier protein] + Malonyl-[acyl-carrier protein] => Acetoacetyl-[acp]. Acetyl-[acyl-carrier protein] + Malonyl-[acyl-carrier protein] <=> Acetoacetyl-[acp] + CO2 + Acyl-carrier protein (R04355, EC 2.3.1.179). Catalysed by 3-oxoacyl-[acyl-carrier-protein] synthase II: fabF (NQ550_14365).
2) Acetoacetyl-[acp] <=> (3R)-3-Hydroxybutanoyl-[acyl-carrier protein]. (3R)-3-Hydroxybutanoyl-[acyl-carrier protein] + NADP+ <=> Acetoacetyl-[acp] + NADPH + H+ (R04533, EC 1.1.1.100). Catalysed by 3-oxoacyl-[acyl-carrier protein] reductase: fabG (NQ550_14370).
3) (3R)-3-Hydroxybutanoyl-[acyl-carrier protein] <=> But-2-enoyl-[acyl-carrier protein]. (3R)-3-Hydroxybutanoyl-[acyl-carrier protein] <=> But-2-enoyl-[acyl-carrier protein] + H2O (R04428, EC 4.2.1.59). Catalysed by 3-hydroxyacyl-[acyl-carrier-protein] dehydratase: fabZ (NQ550_14355).
4) But-2-enoyl-[acyl-carrier protein] <=> Butyryl-[acp]. Butyryl-[acp] + NAD+ <=> But-2-enoyl-[acyl-carrier protein] + NADH + H+ (R04429, EC 1.3.1.9). Catalysed by enoyl-[acyl-carrier protein] reductase / trans-2-enoyl-CoA reductase (NAD+): NQ550_06480.
5) Butyryl-[acp] + Malonyl-[acyl-carrier protein] => 3-Oxohexanoyl-[acp]. Butyryl-[acp] + Malonyl-[acyl-carrier protein] <=> 3-Oxohexanoyl-[acp] + CO2 + Acyl-carrier protein (R04952, EC 2.3.1.179). Catalysed by 3-oxoacyl-[acyl-carrier-protein] synthase II: fabF.
6) 3-Oxohexanoyl-[acp] <=> (3R)-3-Hydroxyhexanoyl-[acyl-carrier protein]. (3R)-3-Hydroxyhexanoyl-[acyl-carrier protein] + NADP+ <=> 3-Oxohexanoyl-[acp] + NADPH + H+ (R04953, EC 1.1.1.100). Catalysed by 3-oxoacyl-[acyl-carrier protein] reductase: fabG.
7) (3R)-3-Hydroxyhexanoyl-[acyl-carrier protein] <=> trans-Hex-2-enoyl-[acp]. (3R)-3-Hydroxyhexanoyl-[acyl-carrier protein] <=> trans-Hex-2-enoyl-[acp] + H2O (R04954, EC 4.2.1.59). Catalysed by 3-hydroxyacyl-[acyl-carrier-protein] dehydratase: fabZ.
8) trans-Hex-2-enoyl-[acp] <=> Hexanoyl-[acp]. Hexanoyl-[acp] + NAD+ <=> trans-Hex-2-enoyl-[acp] + NADH + H+ (R04955, EC 1.3.1.9). Catalysed by enoyl-[acyl-carrier protein] reductase / trans-2-enoyl-CoA reductase (NAD+): NQ550_06480.
9) Hexanoyl-[acp] + Malonyl-[acyl-carrier protein] => 3-Oxooctanoyl-[acp]. Hexanoyl-[acp] + Malonyl-[acyl-carrier protein] <=> 3-Oxooctanoyl-[acp] + CO2 + Acyl-carrier protein (R04957, EC 2.3.1.179). Catalysed by 3-oxoacyl-[acyl-carrier-protein] synthase II: fabF.
10) 3-Oxooctanoyl-[acp] <=> (3R)-3-Hydroxyoctanoyl-[acyl-carrier protein]. (3R)-3-Hydroxyoctanoyl-[acyl-carrier protein] + NADP+ <=> 3-Oxooctanoyl-[acp] + NADPH + H+ (R04536, EC 1.1.1.100). Catalysed by 3-oxoacyl-[acyl-carrier protein] reductase: fabG.
11) (3R)-3-Hydroxyoctanoyl-[acyl-carrier protein] <=> trans-Oct-2-enoyl-[acp]. (3R)-3-Hydroxyoctanoyl-[acyl-carrier protein] <=> trans-Oct-2-enoyl-[acp] + H2O (R04537, EC 4.2.1.59). Catalysed by 3-hydroxyacyl-[acyl-carrier-protein] dehydratase: fabZ.
12) trans-Oct-2-enoyl-[acp] <=> Octanoyl-[acp]. Octanoyl-[acp] + NAD+ <=> trans-Oct-2-enoyl-[acp] + NADH + H+ (R04958, EC 1.3.1.9). Catalysed by enoyl-[acyl-carrier protein] reductase / trans-2-enoyl-CoA reductase (NAD+): NQ550_06480.
13) Octanoyl-[acp] + Malonyl-[acyl-carrier protein] => 3-Oxodecanoyl-[acp]. Octanoyl-[acp] + Malonyl-[acyl-carrier protein] <=> 3-Oxodecanoyl-[acp] + CO2 + Acyl-carrier protein (R04960, EC 2.3.1.179). Catalysed by 3-oxoacyl-[acyl-carrier-protein] synthase II: fabF.
14) 3-Oxodecanoyl-[acp] <=> (3R)-3-Hydroxydecanoyl-[acyl-carrier protein]. (3R)-3-Hydroxydecanoyl-[acyl-carrier protein] + NADP+ <=> 3-Oxodecanoyl-[acp] + NADPH (R04534, EC 1.1.1.100). Catalysed by 3-oxoacyl-[acyl-carrier protein] reductase: fabG.
15) (3R)-3-Hydroxydecanoyl-[acyl-carrier protein] <=> trans-Dec-2-enoyl-[acp]. (3R)-3-Hydroxydecanoyl-[acyl-carrier protein] <=> trans-Dec-2-enoyl-[acp] + H2O (R04535, EC 4.2.1.59). Catalysed by 3-hydroxyacyl-[acyl-carrier-protein] dehydratase: fabZ.
16) trans-Dec-2-enoyl-[acp] <=> Decanoyl-[acp]. Decanoyl-[acp] + NAD+ <=> trans-Dec-2-enoyl-[acp] + NADH + H+ (R04961, EC 1.3.1.9). Catalysed by enoyl-[acyl-carrier protein] reductase / trans-2-enoyl-CoA reductase (NAD+): NQ550_06480.
17) Decanoyl-[acp] + Malonyl-[acyl-carrier protein] => 3-Oxododecanoyl-[acp]. Decanoyl-[acp] + Malonyl-[acyl-carrier protein] <=> 3-Oxododecanoyl-[acp] + CO2 + Acyl-carrier protein (R04963, EC 2.3.1.179). Catalysed by 3-oxoacyl-[acyl-carrier-protein] synthase II: fabF.
18) 3-Oxododecanoyl-[acp] <=> (3R)-3-Hydroxydodecanoyl-[acyl-carrier protein]. (3R)-3-Hydroxydodecanoyl-[acyl-carrier protein] + NADP+ <=> 3-Oxododecanoyl-[acp] + NADPH + H+ (R04964, EC 1.1.1.100). Catalysed by 3-oxoacyl-[acyl-carrier protein] reductase: fabG.
19) (3R)-3-Hydroxydodecanoyl-[acyl-carrier protein] <=> trans-Dodec-2-enoyl-[acp]. (3R)-3-Hydroxydodecanoyl-[acyl-carrier protein] <=> trans-Dodec-2-enoyl-[acp] + H2O (R04965, EC 4.2.1.59). Catalysed by 3-hydroxyacyl-[acyl-carrier-protein] dehydratase: fabZ.
20) trans-Dodec-2-enoyl-[acp] <=> Dodecanoyl-[acyl-carrier protein]. Dodecanoyl-[acyl-carrier protein] + NAD+ <=> trans-Dodec-2-enoyl-[acp] + NADH + H+ (R04724, EC 1.3.1.9). Catalysed by enoyl-[acyl-carrier protein] reductase / trans-2-enoyl-CoA reductase (NAD+): NQ550_06480.
21) Dodecanoyl-[acyl-carrier protein] + Malonyl-[acyl-carrier protein] => 3-Oxotetradecanoyl-[acp]. Dodecanoyl-[acyl-carrier protein] + Malonyl-[acyl-carrier protein] <=> 3-Oxotetradecanoyl-[acp] + CO2 + Acyl-carrier protein (R04726, EC 2.3.1.179). Catalysed by 3-oxoacyl-[acyl-carrier-protein] synthase II: fabF.
22) 3-Oxotetradecanoyl-[acp] <=> (3R)-3-Hydroxytetradecanoyl-[acyl-carrier protein]. (3R)-3-Hydroxytetradecanoyl-[acyl-carrier protein] + NADP+ <=> 3-Oxotetradecanoyl-[acp] + NADPH + H+ (R04566, EC 1.1.1.100). Catalysed by 3-oxoacyl-[acyl-carrier protein] reductase: fabG.
23) (3R)-3-Hydroxytetradecanoyl-[acyl-carrier protein] <=> trans-Tetradec-2-enoyl-[acp]. (3R)-3-Hydroxytetradecanoyl-[acyl-carrier protein] <=> trans-Tetradec-2-enoyl-[acp] + H2O (R04568, EC 4.2.1.59). Catalysed by 3-hydroxyacyl-[acyl-carrier-protein] dehydratase: fabZ.
24) trans-Tetradec-2-enoyl-[acp] <=> Tetradecanoyl-[acp]. Tetradecanoyl-[acp] + NAD+ <=> trans-Tetradec-2-enoyl-[acp] + NADH + H+ (R04966, EC 1.3.1.9). Catalysed by enoyl-[acyl-carrier protein] reductase / trans-2-enoyl-CoA reductase (NAD+): NQ550_06480.
25) Tetradecanoyl-[acp] + Malonyl-[acyl-carrier protein] => 3-Oxohexadecanoyl-[acp]. Tetradecanoyl-[acp] + Malonyl-[acyl-carrier protein] <=> 3-Oxohexadecanoyl-[acp] + CO2 + Acyl-carrier protein (R04968, EC 2.3.1.179). Catalysed by 3-oxoacyl-[acyl-carrier-protein] synthase II: fabF.
26) 3-Oxohexadecanoyl-[acp] <=> (3R)-3-Hydroxypalmitoyl-[acyl-carrier protein]. (3R)-3-Hydroxypalmitoyl-[acyl-carrier protein] + NADP+ <=> 3-Oxohexadecanoyl-[acp] + NADPH + H+ (R04543, EC 1.1.1.100). Catalysed by 3-oxoacyl-[acyl-carrier protein] reductase: fabG.
27) (3R)-3-Hydroxypalmitoyl-[acyl-carrier protein] <=> trans-Hexadec-2-enoyl-[acp]. (3R)-3-Hydroxypalmitoyl-[acyl-carrier protein] <=> trans-Hexadec-2-enoyl-[acp] + H2O (R04544, EC 4.2.1.59). Catalysed by 3-hydroxyacyl-[acyl-carrier-protein] dehydratase: fabZ.
28) trans-Hexadec-2-enoyl-[acp] <=> Hexadecanoyl-[acp]. Hexadecanoyl-[acp] + NAD+ <=> trans-Hexadec-2-enoyl-[acp] + NADH + H+ (R04969, EC 1.3.1.9). Catalysed by enoyl-[acyl-carrier protein] reductase / trans-2-enoyl-CoA reductase (NAD+): NQ550_06480.

Further reactions
- Acetyl-CoA <=> Malonyl-CoA. ATP + Acetyl-CoA + HCO3- <=> ADP + Orthophosphate + Malonyl-CoA (R00742, EC 6.4.1.2). Catalysed by acetyl-CoA carboxylase, biotin carboxylase subunit: accC (NQ550_06570), accC (NQ550_10200), NQ550_14350; acetyl-CoA carboxylase biotin carboxyl carrier protein: accB (NQ550_06565), NQ550_10195, accB (NQ550_14360).
- Malonyl-CoA => Malonyl-[acyl-carrier protein]. Malonyl-CoA + Acyl-carrier protein <=> CoA + Malonyl-[acyl-carrier protein] (R01626, EC 2.3.1.39). Catalysed by [acyl-carrier-protein] S-malonyltransferase: fabD (NQ550_10290), fabD (NQ550_14375).
- Hexadecanoic acid => Palmitoyl-CoA. ATP + Hexadecanoic acid + CoA <=> AMP + Palmitoyl-CoA + Diphosphate (R01280, EC 6.2.1.3). Catalysed by long-chain-fatty-acid---CoA ligase: NQ550_16045.
- Acyl-[acyl-carrier protein] + Malonyl-[acyl-carrier protein] => 3-Oxoacyl-[acyl-carrier protein]. Acyl-[acyl-carrier protein] + Malonyl-[acyl-carrier protein] <=> 3-Oxoacyl-[acyl-carrier protein] + CO2 + Acyl-carrier protein (R02768, EC 2.3.1.179). Catalysed by 3-oxoacyl-[acyl-carrier-protein] synthase II: fabF.
- 3-Oxoacyl-[acyl-carrier protein] <=> (3R)-3-Hydroxyacyl-[acyl-carrier protein]. (3R)-3-Hydroxyacyl-[acyl-carrier protein] + NADP+ <=> 3-Oxoacyl-[acyl-carrier protein] + NADPH + H+ (R02767, EC 1.1.1.100). Catalysed by 3-oxoacyl-[acyl-carrier protein] reductase: fabG.
- (3R)-3-Hydroxyacyl-[acyl-carrier protein] <=> trans-2,3-Dehydroacyl-[acyl-carrier protein]. (3R)-3-Hydroxyacyl-[acyl-carrier protein] <=> trans-2,3-Dehydroacyl-[acyl-carrier protein] + H2O (R10208, EC 4.2.1.59). Catalysed by 3-hydroxyacyl-[acyl-carrier-protein] dehydratase: fabZ.
- trans-2,3-Dehydroacyl-[acyl-carrier protein] <=> Acyl-[acyl-carrier protein]. Acyl-[acyl-carrier protein] + NAD+ <=> trans-2,3-Dehydroacyl-[acyl-carrier protein] + NADH + H+ (R01403, EC 1.3.1.9). Catalysed by enoyl-[acyl-carrier protein] reductase / trans-2-enoyl-CoA reductase (NAD+): NQ550_06480.
- Hexadecanoyl-[acp] + Malonyl-[acyl-carrier protein] => 3-Oxostearoyl-[acp]. Hexadecanoyl-[acp] + Malonyl-[acyl-carrier protein] <=> 3-Oxostearoyl-[acp] + Acyl-carrier protein + CO2 (R07762, EC 2.3.1.179). Catalysed by 3-oxoacyl-[acyl-carrier-protein] synthase II: fabF.
- 3-Oxostearoyl-[acp] <=> (3R)-3-Hydroxyoctadecanoyl-[acyl-carrier protein]. 3-Oxostearoyl-[acp] + NADPH + H+ <=> (3R)-3-Hydroxyoctadecanoyl-[acyl-carrier protein] + NADP+ (R07763, EC 1.1.1.100). Catalysed by 3-oxoacyl-[acyl-carrier protein] reductase: fabG.
- (3R)-3-Hydroxyoctadecanoyl-[acyl-carrier protein] <=> (2E)-Octadecenoyl-[acp]. (3R)-3-Hydroxyoctadecanoyl-[acyl-carrier protein] <=> (2E)-Octadecenoyl-[acp] + H2O (R07764, EC 2.3.1.-, 4.2.1.-). Catalysed by 3-hydroxyacyl-[acyl-carrier-protein] dehydratase: fabZ.
- Long-chain fatty acid => Long-chain acyl-CoA. ATP + Long-chain fatty acid + CoA <=> AMP + Diphosphate + Long-chain acyl-CoA (R00390, EC 6.2.1.3). Catalysed by long-chain-fatty-acid---CoA ligase: NQ550_16045.

Other genes on the map
- acpP (NQ550_07605): acyl carrier protein [K02078]
- acpP (NQ550_14380): acyl carrier protein [K02078]
- NQ550_16050: phosphopantetheine-binding protein [K02078]

Modules complete in this genome
- beta-Oxidation, acyl-CoA synthesis (M00086)
- Fatty acid biosynthesis, elongation (M00083)
